Organism: Oceanobacillus piezotolerans. Proteins placed by automatic annotation (unreviewed entries).

Sub-pathway: L-glutamate 5-semialdehyde from L-glutamate
Step 1 of 2: glutamate 5-kinase (EC 2.7.2.11). Genes: proB (D8M04_08570, A0A498DB05)
  L-glutamate + ATP = L-glutamyl 5-phosphate + ADP [RHEA:14877]
Step 2 of 2: glutamate-5-semialdehyde dehydrogenase (EC 1.2.1.41). Genes: proA (D8M04_08575, A0A498DD74)
  L-glutamate 5-semialdehyde + phosphate + NADP(+) = L-glutamyl 5-phosphate + NADPH + H(+) [RHEA:19541]

Sub-pathway: L-glutamate 5-semialdehyde from L-ornithine
Step 1 of 1: ornithine aminotransferase (EC 2.6.1.13). Genes: rocD (D8M04_07400, A0A498DRC4)
  a 2-oxocarboxylate + L-ornithine = L-glutamate 5-semialdehyde + an L-alpha-amino acid [RHEA:13877]

Sub-pathway: L-proline from L-glutamate 5-semialdehyde
Step 1 of 1: pyrroline-5-carboxylate reductase (EC 1.5.1.2). Genes: proC (D8M04_16760, A0A498D4J6)
  L-proline + NADP(+) = (S)-1-pyrroline-5-carboxylate + NADPH + 2 H(+) [RHEA:14109]
  L-proline + NAD(+) = (S)-1-pyrroline-5-carboxylate + NADH + 2 H(+) [RHEA:14105]

Pathway: L-proline biosynthesis (amino-acid biosynthesis) in Oceanobacillus piezotolerans.
